# Pbr013924.1 targets

Organism: Pyrus bretschneideri
Source: PlantRegMap
Method: promoter scan with the factor's binding motif, no further support

Genes with the motif in their promoter (133):
Pbr008337.2, Pbr024578.1, Pbr042674.1, Pbr036164.1, Pbr011928.1, Pbr029808.1, Pbr037599.1, Pbr042817.1, Pbr042897.1, Pbr032702.1, Pbr027347.1, Pbr014591.1, Pbr027534.1, Pbr015952.1, Pbr009574.1, Pbr027121.1, Pbr000712.1, Pbr017706.1, Pbr003859.1, Pbr018899.1, Pbr033346.1, Pbr042657.1, Pbr042717.1, Pbr027872.1, Pbr003581.1,
Pbr006223.1, Pbr028231.1, Pbr029148.1, Pbr010248.1, Pbr025051.1, Pbr018552.1, Pbr005770.1, Pbr018042.1, Pbr010045.1, Pbr037452.1, Pbr003514.2, Pbr027045.1, Pbr003360.2, Pbr014146.1, Pbr004891.1, Pbr013992.1, Pbr040918.1, Pbr042903.1, Pbr012460.1, Pbr003086.1, Pbr007316.1, Pbr017146.1, Pbr010857.1, Pbr010685.1, Pbr015647.1,
Pbr019565.1, Pbr037163.1, Pbr014378.1, Pbr029898.1, Pbr030380.1, Pbr032080.1, Pbr014578.1, Pbr009491.1, Pbr009024.1, Pbr015761.1, Pbr033902.1, Pbr028546.1, Pbr025748.1, Pbr008762.1, Pbr015044.1, Pbr018900.1, Pbr011756.1, Pbr035837.1, Pbr028474.1, Pbr034049.1, Pbr014348.1, Pbr021973.1, Pbr008672.1, Pbr042887.1, Pbr033937.1,
Pbr009190.1, Pbr012267.1, Pbr037438.1, Pbr003656.1, Pbr015158.1, Pbr036183.1, Pbr032850.1, Pbr040336.1, Pbr025730.1, Pbr020034.1, Pbr027476.1, Pbr007301.1, Pbr020803.1, Pbr013487.1, Pbr026915.1, Pbr015146.1, Pbr018813.1, Pbr000157.1, Pbr010667.1, Pbr016113.1, Pbr013614.1, Pbr007718.1, Pbr010120.1, Pbr038687.1, Pbr042775.1,
Pbr024488.1, Pbr018495.1, Pbr017880.1, Pbr022179.2, Pbr003245.1, Pbr040453.1, Pbr033401.1, Pbr017974.1, Pbr012023.1, Pbr026200.1, Pbr016620.1, Pbr007975.1, Pbr012748.1, Pbr039271.1, Pbr030882.2, Pbr013965.1, Pbr004495.1, Pbr018611.1, Pbr017152.1, Pbr011340.1, Pbr013598.1, Pbr018679.1, Pbr034318.1, Pbr001907.1, Pbr004245.1,
Pbr030240.1, Pbr005652.1, Pbr018169.1, Pbr029539.1, Pbr016814.1, Pbr011010.1, Pbr031493.1, Pbr009111.1
